# Ether lipid metabolism - Lytechinus pictus (painted urchin)
KEGG pathway lpic00565
Organism: Lytechinus pictus (painted urchin) (Eukaryotes > Animals > other Deuterostomes > Echinoderms)
Derived from the reference map by orthology, which does not show that the pathway is active here.
Class: Metabolism > Lipid metabolism

Sulfoglycolipids biosynthesis, ceramide/1-alkyl-2-acylglycerol => sulfatide/seminolipid (module M00067, complete in this genome):
Step 1: N-Acylsphingosine => Galactosylceramide. UDP-alpha-D-galactose + N-Acylsphingosine <=> UDP + Galactosylceramide (R01500, EC 2.4.1.47). Catalysed by ceramide galactosyltransferase: 129274651.
Step 2: Galactosylceramide => Sulfatide. 3'-Phosphoadenylyl sulfate + Galactosylceramide <=> Adenosine 3',5'-bisphosphate + Sulfatide (R04017, EC 2.8.2.11). Catalysed by galactosylceramide sulfotransferase: 129255019, 129255832, 129255980, 129258500, 129259104, 129262993, 129263095, 129266224, 129266437, 129266544, 129266873, 129266877, 129267013, 129276157, 129278523, 129279356, 129281203, 129281292, 129282383, 129282471, 129282870.
Step 3: New starting compound: 1-Alkyl-2-acylglycerol => Galactosyl-1-alkyl-2-acylglycerol. 1-Alkyl-2-acylglycerol + UDP-alpha-D-galactose <=> Galactosyl-1-alkyl-2-acylglycerol + UDP (R10804, EC 2.4.1.47). Catalysed by ceramide galactosyltransferase: 129274651.
Step 4: Galactosyl-1-alkyl-2-acylglycerol => Seminolipid. 3'-Phosphoadenylyl sulfate + Galactosyl-1-alkyl-2-acylglycerol <=> Adenosine 3',5'-bisphosphate + Seminolipid (R10805, EC 2.8.2.11). Catalysed by galactosylceramide sulfotransferase: 129255019, 129255832, 129255980, 129258500, 129259104, 129262993, 129263095, 129266224, 129266437, 129266544, 129266873, 129266877, 129267013, 129276157, 129278523, 129279356, 129281203, 129281292, 129282383, 129282471, 129282870.

Further reactions:
1-(1-Alkenyl)-sn-glycero-3-phosphocholine => sn-Glycero-3-phosphocholine. 1-(1-Alkenyl)-sn-glycero-3-phosphocholine + H2O <=> Aldehyde + sn-Glycero-3-phosphocholine (R02745, EC 3.3.2.2). Catalysed by alkenylglycerophosphocholine hydrolase: 129268815, 129281201, 129281202, 129282000.
sn-Glycero-3-phosphoethanolamine => 1-(1-Alkenyl)-sn-glycero-3-phosphoethanolamine. 1-(1-Alkenyl)-sn-glycero-3-phosphoethanolamine + H2O <=> Aldehyde + sn-Glycero-3-phosphoethanolamine (R03415, EC 3.3.2.2). Catalysed by alkenylglycerophosphocholine hydrolase: 129268815, 129281201, 129281202, 129282000.
O-1-Alk-1-enyl-2-acyl-sn-glycero-3-phosphoethanolamine => 1-(1-Alkenyl)-sn-glycero-3-phosphoethanolamine. O-1-Alk-1-enyl-2-acyl-sn-glycero-3-phosphoethanolamine + H2O <=> 1-(1-Alkenyl)-sn-glycero-3-phosphoethanolamine + Carboxylate (R07379, EC 3.1.1.4). Catalysed by secretory phospholipase A2: 129261117, 129269686, 129271096, 129271124, 129271125, 129271349, 129271354, 129271433, 129271439, 129271621, 129271625, 129271626, 129271632, 129271633, 129272069; calcium-independent phospholipase A2: 129269414.
1-(1-Alkenyl)-sn-glycero-3-phosphoethanolamine => 1-(1-Alkenyl)-sn-glycero-3-phosphate. 1-(1-Alkenyl)-sn-glycero-3-phosphoethanolamine + H2O <=> 1-(1-Alkenyl)-sn-glycero-3-phosphate + Ethanolamine (R07388, EC 3.1.4.39). Catalysed by lysophospholipase D: 129253551, 129253675.
O-1-Alk-1-enyl-2-acyl-sn-glycero-3-phosphoethanolamine <=> 1-Alkenyl-2-acylglycerol. O-1-Alk-1-enyl-2-acyl-sn-glycero-3-phosphoethanolamine + CMP <=> 1-Alkenyl-2-acylglycerol + CDP-ethanolamine (R07384, EC 2.7.8.1). Catalysed by ethanolaminephosphotransferase: 129280755, 129281234; choline/ethanolamine phosphotransferase: 129268194, 129268201.
O-1-Alk-1-enyl-2-acyl-sn-glycero-3-phosphoethanolamine => 2-Acyl-1-(1-alkenyl)-sn-glycero-3-phosphate. O-1-Alk-1-enyl-2-acyl-sn-glycero-3-phosphoethanolamine + H2O <=> 2-Acyl-1-(1-alkenyl)-sn-glycero-3-phosphate + Ethanolamine (R07385, EC 3.1.4.4). Catalysed by phospholipase D1/2: 129282665, 129283133; phospholipase D3/4: 129254163.
1-Alkyl-2-acetyl-sn-glycerol => 2-Acetyl-1-alkyl-sn-glycero-3-phosphocholine. CDP-choline + 1-Alkyl-2-acetyl-sn-glycerol <=> CMP + 2-Acetyl-1-alkyl-sn-glycero-3-phosphocholine (R04321, EC 2.7.8.2). Catalysed by choline/ethanolamine phosphotransferase: 129268194, 129268201.
2-Acetyl-1-alkyl-sn-glycero-3-phosphocholine => 1-Organyl-2-lyso-sn-glycero-3-phosphocholine. 2-Acetyl-1-alkyl-sn-glycero-3-phosphocholine + H2O <=> 1-Organyl-2-lyso-sn-glycero-3-phosphocholine + Acetate (R04452, EC 3.1.1.47). Catalysed by platelet-activating factor acetylhydrolase: 129266220, 129266222, 129266712, 129267005; platelet-activating factor acetylhydrolase IB subunit alpha: 129254681; platelet-activating factor acetylhydrolase IB subunit beta/gamma: 129266233.
1-Organyl-2-lyso-sn-glycero-3-phosphocholine => 2-Acetyl-1-alkyl-sn-glycero-3-phosphocholine. Acetyl-CoA + 1-Organyl-2-lyso-sn-glycero-3-phosphocholine <=> CoA + 2-Acetyl-1-alkyl-sn-glycero-3-phosphocholine (R03437, EC 2.3.1.67). Catalysed by lysophosphatidylcholine acyltransferase / lyso-PAF acetyltransferase: 129253859, 129253862.
1-Organyl-2-lyso-sn-glycero-3-phosphocholine => 1-Radyl-2-acyl-sn-glycero-3-phosphocholine. Acyl-CoA + 1-Organyl-2-lyso-sn-glycero-3-phosphocholine <=> CoA + 1-Radyl-2-acyl-sn-glycero-3-phosphocholine (R03438, EC 2.3.1.23). Catalysed by lysophosphatidylcholine acyltransferase / lyso-PAF acetyltransferase: 129253859, 129253862.
1-Radyl-2-acyl-sn-glycero-3-phosphocholine => 1-Organyl-2-lyso-sn-glycero-3-phosphocholine. 1-Radyl-2-acyl-sn-glycero-3-phosphocholine + H2O <=> 1-Organyl-2-lyso-sn-glycero-3-phosphocholine + Carboxylate (R07387, EC 3.1.1.4). Catalysed by secretory phospholipase A2: 129261117, 129269686, 129271096, 129271124, 129271125, 129271349, 129271354, 129271433, 129271439, 129271621, 129271625, 129271626, 129271632, 129271633, 129272069; calcium-independent phospholipase A2: 129269414.
2-Acyl-1-alkyl-sn-glycero-3-phosphate => 1-Alkyl-2-acylglycerol. 2-Acyl-1-alkyl-sn-glycero-3-phosphate + H2O <=> 1-Alkyl-2-acylglycerol + Orthophosphate (R04162, EC 3.1.3.4). Catalysed by phospholipid phosphatase: 129253540, 129282982.
1-Alkyl-2-acylglycerol => 1-Alkyl-2-acylglycerophosphoethanolamine. CDP-ethanolamine + 1-Alkyl-2-acylglycerol <=> CMP + 1-Alkyl-2-acylglycerophosphoethanolamine (R06364, EC 2.7.8.1). Catalysed by ethanolaminephosphotransferase: 129280755, 129281234; choline/ethanolamine phosphotransferase: 129268194, 129268201.
1-Alkyl-2-acylglycerophosphoethanolamine => O-1-Alk-1-enyl-2-acyl-sn-glycero-3-phosphoethanolamine. 1-Alkyl-2-acylglycerophosphoethanolamine + 2 Ferrocytochrome b5 + Oxygen + 2 H+ <=> O-1-Alk-1-enyl-2-acyl-sn-glycero-3-phosphoethanolamine + 2 Ferricytochrome b5 + 2 H2O (R04571, EC 1.14.19.77). Catalysed by plasmanylethanolamine desaturase: 129254140.
1-Alkyl-2-acylglycerol => 1-Radyl-2-acyl-sn-glycero-3-phosphocholine. 1-Alkyl-2-acylglycerol + CDP-choline <=> 1-Radyl-2-acyl-sn-glycero-3-phosphocholine + CMP (R07389, EC 2.7.8.2). Catalysed by choline/ethanolamine phosphotransferase: 129268194, 129268201.
Acylglycerone phosphate => O-Alkylglycerone phosphate. Acylglycerone phosphate + Long-chain alcohol <=> O-Alkylglycerone phosphate + Long-chain acid anion (R04311, EC 2.5.1.26). Catalysed by alkyldihydroxyacetonephosphate synthase: 129255416.

Modules complete in this genome:
Sulfoglycolipids biosynthesis, ceramide/1-alkyl-2-acylglycerol => sulfatide/seminolipid (M00067)
